UDP-alpha-D-xylose biosynthesis in Spizaetus tyrannus

Class: Nucleotide-sugar biosynthesis. Proteins placed by automatic annotation (unreviewed entries).

Sub-pathway: UDP-alpha-D-xylose from UDP-alpha-D-glucuronate
Step 1 of 1: UDP-glucuronate decarboxylase (EC 4.1.1.35). Genes: Uxs1 (SPITYR_R05488, A0A7L0BZ87)
  UDP-alpha-D-glucuronate + H(+) = UDP-alpha-D-xylose + CO2 [RHEA:23916]
